# Phytohormone action > jasmonic acid > conjugation and degradation > jasmonoyl-amino acid hydroxylase

Organism: Amborella trichopoda
Source: MapMan bin assignment (PLAZA 5.0)

Genes assigned to this bin (1):
- ATR0561G233

Identifier: 11.7.3.4
Parent bin: Phytohormone action > jasmonic acid > conjugation and degradation
